MapMan bin: Protein homeostasis > ubiquitin-proteasome system > ubiquitin-fold protein conjugation > ubiquitin conjugation (ubiquitylation) > ubiquitin-ligase E3 activities > RING-domain E3 ligase activities > RING-C2-class E3 ligase
Species: Utricularia gibba
Database: MapMan bin assignment (PLAZA 5.0)
Identifier: 19.2.2.1.4.3.1
Parent bin: Protein homeostasis > ubiquitin-proteasome system > ubiquitin-fold protein conjugation > ubiquitin conjugation (ubiquitylation) > ubiquitin-ligase E3 activities > RING-domain E3 ligase activities

Genes assigned to this bin (4):
- unitig_21.g20453
- unitig_21.g20454
- unitig_26.g8791
- unitig_744.g24395
